Organism: Paenibacillus polysaccharolyticus. Proteins placed by automatic annotation (unreviewed entries).

Member: thymidylate synthase (EC 2.1.1.45). Genes: thyA (SAMN05720606_10379, A0A1G5DZ56)
  dUMP + (6R)-5,10-methylene-5,6,7,8-tetrahydrofolate = 7,8-dihydrofolate + dTMP [RHEA:12104]

Pathway: dTTP biosynthesis (pyrimidine metabolism) in Paenibacillus polysaccharolyticus.
